One subsystem of EMBL GEMs Salegentibacter echinorum DSM 24579, a genome-scale metabolic model of Salegentibacter echinorum DSM 24579: 7 reactions and 7 genes.
The model file names no subsystems; reactions are grouped by the subsystem or pathway that their identifiers have in BiGG, VMH, KEGG or MetaCyc, so a group may be only a fragment of its pathway.

1. Acetyl CoA C acyltransferase  decanoyl CoA, EC 2.3.1.16
   Acetyl-CoA + Decanoyl CoA ⇌ 3-Oxododecanoyl-CoA + CoA  (cytosol)
   Genes: WP_072876351.1

2. Acetyl CoA C acyltransferase  dodecanoyl CoA
   Acetyl-CoA + Dodecanoyl CoA n C120CoA ⇌ 3-Oxotetradecanoyl-CoA + CoA  (cytosol)
   Genes: WP_072876351.1

3. Acyl CoA dehydrogenase  2 methylbutnoyl CoA, EC 1.3.99.2
   O2 + 2 2-Methylbutanoyl-CoA → 2 H2O + 2 Trans-2-Methylbut-2-enoyl-CoA  (cytosol)
   Genes: WP_072876347.1 or WP_072880543.1

4. Acyl CoA dehydrogenase  decanoyl CoA, EC 1.1.1, 1.3.99.3
   NAD+ + Decanoyl CoA ⇌ Trans-Dec-2-enoyl-CoA + H+ + NADH  (cytosol)
   Genes: WP_072876037.1

5. Acyl CoA dehydrogenase  dodecanoyl CoA
   NAD+ + Dodecanoyl CoA n C120CoA ⇌ H+ + NADH + Trans Dodec 2 enoyl CoA  (cytosol)
   Genes: WP_072876037.1

6. 3 hydroxyacyl CoA dehydrogenase
   NAD+ + 3-Hydroxy-2-methylpropanoate → H+ + NADH + S Methylmalonate semialdehyde  (cytosol)
   Genes: WP_072876352.1

7. B-ketoacyl synthetase (n-C14:0), EC 2.3.1.41
   Acetyl-CoA + 17 H+ + 6 Malonyl-CoA + 12 NADPH → 6 CO2 + 7 CoA + 5 H2O + 12 NADP+ + Tetradecanoate (n-C14:0)  (cytosol)
   Genes: WP_072878785.1 and WP_072880101.1

Subsystem: Lipids